Lipoic acid metabolism - Neorhizobium sp. SOG26
KEGG pathway neo00785
Organism: Neorhizobium sp. SOG26 (Prokaryotes > Bacteria > Alphaproteobacteria > Neorhizobium)
Projected from a reference pathway through KEGG orthologs, so not all of it need apply to this organism.
Class: Metabolism > Metabolism of cofactors and vitamins

[Pyruvate oxidation, pyruvate => acetyl-CoA (module M00307, complete in this genome)]
Step 1: Pyruvate + Thiamin diphosphate => 2-(alpha-Hydroxyethyl)thiamine diphosphate. Pyruvate + Thiamin diphosphate <=> 2-(alpha-Hydroxyethyl)thiamine diphosphate + CO2 (R00014, EC 1.2.4.1). Catalysed by pyruvate dehydrogenase E1 component subunit alpha: pdhA (CYG48_08080); pyruvate dehydrogenase E1 component subunit beta: CYG48_08075.
Step 2: 2-(alpha-Hydroxyethyl)thiamine diphosphate + Enzyme N6-(lipoyl)lysine <=> [Dihydrolipoyllysine-residue acetyltransferase] S-acetyldihydrolipoyllysine + Thiamin diphosphate (R03270, EC 1.2.4.1). Catalysed by pyruvate dehydrogenase E1 component subunit alpha: pdhA; pyruvate dehydrogenase E1 component subunit beta: CYG48_08075.
Step 3: [Dihydrolipoyllysine-residue acetyltransferase] S-acetyldihydrolipoyllysine => Acetyl-CoA + Enzyme N6-(dihydrolipoyl)lysine. Acetyl-CoA + Enzyme N6-(dihydrolipoyl)lysine <=> CoA + [Dihydrolipoyllysine-residue acetyltransferase] S-acetyldihydrolipoyllysine (R02569, EC 2.3.1.12). Catalysed by pyruvate dehydrogenase E2 component (dihydrolipoyllysine-residue acetyltransferase): CYG48_08070.
Alternative to steps 1-3: Pyruvate => Acetyl-CoA. Pyruvate + CoA + NAD+ <=> Acetyl-CoA + CO2 + NADH + H+ (R00209, EC 1.2.1.104). Catalysed by pyruvate dehydrogenase E1 component subunit alpha: pdhA; pyruvate dehydrogenase E1 component subunit beta: CYG48_08075; dihydrolipoyl dehydrogenase: lpdA (CYG48_08060), lpdA (CYG48_10375), CYG48_13590; pyruvate dehydrogenase E2 component (dihydrolipoyllysine-residue acetyltransferase): CYG48_08070.
Step 4: Enzyme N6-(dihydrolipoyl)lysine <=> Enzyme N6-(lipoyl)lysine. Enzyme N6-(dihydrolipoyl)lysine + NAD+ <=> Enzyme N6-(lipoyl)lysine + NADH + H+ (R07618, EC 1.8.1.4). Catalysed by dihydrolipoyl dehydrogenase: lpdA, CYG48_13590.

[Lipoic acid biosynthesis, plants and bacteria, octanoyl-ACP => dihydrolipoyl-E2/H (module M00881, complete in this genome)]
Step 1: Octanoyl-[acp] => [Lipoyl-carrier protein E2]-N6-octanoyl-L-lysine. Octanoyl-[acp] + Lipoyl-carrier protein E2 <=> [Lipoyl-carrier protein E2]-N6-octanoyl-L-lysine + Acyl-carrier protein (R12427, EC 2.3.1.181). Catalysed by lipoyl(octanoyl) transferase: CYG48_07840.
Step 2: [Lipoyl-carrier protein E2]-N6-octanoyl-L-lysine => Enzyme N6-(dihydrolipoyl)lysine. [Lipoyl-carrier protein E2]-N6-octanoyl-L-lysine + [Fe-S] cluster scaffold protein carrying a [4Fe-4S]2+ cluster + 2 S-Adenosyl-L-methionine + 2 Reduced [2Fe-2S] ferredoxin + 8 H+ <=> Enzyme N6-(dihydrolipoyl)lysine + [Fe-S] cluster scaffold protein + 2 Hydrogen sulfide + 4 Fe2+ + 2 L-Methionine + 2 5'-Deoxyadenosine + 2 Oxidized [2Fe-2S] ferredoxin (R12423, EC 2.8.1.8). Catalysed by lipoyl synthase: lipA (CYG48_08050).
Step 3: From the substrate of step 1: Octanoyl-[acp] => [Glycine cleavage system H]-N6-octanoyl-L-lysine. Octanoyl-[acp] + Glycine cleavage system H <=> [Glycine cleavage system H]-N6-octanoyl-L-lysine + Acyl-carrier protein (R12428, EC 2.3.1.181). Catalysed by lipoyl(octanoyl) transferase: CYG48_07840.
Step 4: [Glycine cleavage system H]-N6-octanoyl-L-lysine => Dihydrolipoylprotein. [Glycine cleavage system H]-N6-octanoyl-L-lysine + [Fe-S] cluster scaffold protein carrying a [4Fe-4S]2+ cluster + 2 S-Adenosyl-L-methionine + 2 Reduced [2Fe-2S] ferredoxin + 8 H+ <=> Dihydrolipoylprotein + [Fe-S] cluster scaffold protein + 2 Hydrogen sulfide + 4 Fe2+ + 2 L-Methionine + 2 5'-Deoxyadenosine + 2 Oxidized [2Fe-2S] ferredoxin (R12424, EC 2.8.1.8). Catalysed by lipoyl synthase: lipA.

[Glycine cleavage system (module M00621, complete in this genome)]
Step 1: Glycine + Lipoylprotein <=> [Protein]-S8-aminomethyldihydrolipoyllysine + CO2 (R03425, EC 1.4.4.2). Catalysed by glycine cleavage system P protein (glycine dehydrogenase): gcvP (CYG48_07945).
Step 2: [Protein]-S8-aminomethyldihydrolipoyllysine + Tetrahydrofolate <=> Dihydrolipoylprotein + 5,10-Methylenetetrahydrofolate + Ammonia (R04125, EC 2.1.2.10). Catalysed by glycine cleavage system T protein (aminomethyltransferase): gcvT (CYG48_07935).
Step 3: Dihydrolipoylprotein <=> Lipoylprotein. Dihydrolipoylprotein + NAD+ <=> Lipoylprotein + NADH + H+ (R03815, EC 1.8.1.4). Catalysed by dihydrolipoyl dehydrogenase: lpdA, CYG48_13590.
Step 4: From the substrate of step 2: Glycine + Tetrahydrofolate => Ammonia + 5,10-Methylenetetrahydrofolate. Glycine + Tetrahydrofolate + NAD+ <=> 5,10-Methylenetetrahydrofolate + Ammonia + CO2 + NADH + H+ (R01221, EC 1.4.1.27). Catalysed by glycine cleavage system P protein (glycine dehydrogenase): gcvP; dihydrolipoyl dehydrogenase: lpdA, CYG48_13590; glycine cleavage system T protein (aminomethyltransferase): gcvT; glycine cleavage system H protein: gcvH (CYG48_07940).

[Further reactions]
Links Enzyme N6-(dihydrolipoyl)lysine + 2-Methylpropanoyl-CoA and [Dihydrolipoyllysine-residue (2-methylpropanoyl)transferase] S-(2-methylpropanoyl)dihydrolipoyllysine. 2-Methylpropanoyl-CoA + Enzyme N6-(dihydrolipoyl)lysine <=> CoA + [Dihydrolipoyllysine-residue (2-methylpropanoyl)transferase] S-(2-methylpropanoyl)dihydrolipoyllysine (R02662, EC 2.3.1.168). Catalysed by 2-oxoisovalerate dehydrogenase E2 component (dihydrolipoyl transacylase): CYG48_10380.
Links Enzyme N6-(dihydrolipoyl)lysine + (S)-2-Methylbutanoyl-CoA and [Dihydrolipoyllysine-residue (2-methylpropanoyl)transferase] S-(2-methylbutanoyl)dihydrolipoyllysine. (S)-2-Methylbutanoyl-CoA + Enzyme N6-(dihydrolipoyl)lysine <=> CoA + [Dihydrolipoyllysine-residue (2-methylpropanoyl)transferase] S-(2-methylbutanoyl)dihydrolipoyllysine (R03174, EC 2.3.1.168). Catalysed by 2-oxoisovalerate dehydrogenase E2 component (dihydrolipoyl transacylase): CYG48_10380.
Links Enzyme N6-(dihydrolipoyl)lysine + 3-Methylbutanoyl-CoA and [Dihydrolipoyllysine-residue (2-methylpropanoyl)transferase] S-(3-methylbutanoyl)dihydrolipoyllysine. 3-Methylbutanoyl-CoA + Enzyme N6-(dihydrolipoyl)lysine <=> CoA + [Dihydrolipoyllysine-residue (2-methylpropanoyl)transferase] S-(3-methylbutanoyl)dihydrolipoyllysine (R04097, EC 2.3.1.168). Catalysed by 2-oxoisovalerate dehydrogenase E2 component (dihydrolipoyl transacylase): CYG48_10380.
2-Oxoglutarate + Thiamin diphosphate => 3-Carboxy-1-hydroxypropyl-ThPP. 2-Oxoglutarate + Thiamin diphosphate <=> 3-Carboxy-1-hydroxypropyl-ThPP + CO2 (R00621, EC 1.2.4.2). Catalysed by 2-oxoglutarate dehydrogenase E1 component: sucA (CYG48_13620).
3-Carboxy-1-hydroxypropyl-ThPP + Enzyme N6-(lipoyl)lysine <=> [Dihydrolipoyllysine-residue succinyltransferase] S-succinyldihydrolipoyllysine + Thiamin diphosphate (R03316, EC 1.2.4.2). Catalysed by 2-oxoglutarate dehydrogenase E1 component: sucA.
Links Thiamin diphosphate + 3-Methyl-2-oxobutanoic acid and 2-Methyl-1-hydroxypropyl-ThPP. 3-Methyl-2-oxobutanoic acid + Thiamin diphosphate <=> 2-Methyl-1-hydroxypropyl-ThPP + CO2 (R07599, EC 1.2.4.4). Catalysed by 2-oxoisovalerate dehydrogenase E1 component subunit alpha: CYG48_10390; 2-oxoisovalerate dehydrogenase E1 component subunit beta: CYG48_10385.
Links 2-Methyl-1-hydroxypropyl-ThPP + Enzyme N6-(lipoyl)lysine and Thiamin diphosphate + [Dihydrolipoyllysine-residue (2-methylpropanoyl)transferase] S-(2-methylpropanoyl)dihydrolipoyllysine. 2-Methyl-1-hydroxypropyl-ThPP + Enzyme N6-(lipoyl)lysine <=> [Dihydrolipoyllysine-residue (2-methylpropanoyl)transferase] S-(2-methylpropanoyl)dihydrolipoyllysine + Thiamin diphosphate (R07600, EC 1.2.4.4). Catalysed by 2-oxoisovalerate dehydrogenase E1 component subunit alpha: CYG48_10390; 2-oxoisovalerate dehydrogenase E1 component subunit beta: CYG48_10385.
Links Thiamin diphosphate + 4-Methyl-2-oxopentanoate and 3-Methyl-1-hydroxybutyl-ThPP. 4-Methyl-2-oxopentanoate + Thiamin diphosphate <=> 3-Methyl-1-hydroxybutyl-ThPP + CO2 (R07601, EC 1.2.4.4). Catalysed by 2-oxoisovalerate dehydrogenase E1 component subunit alpha: CYG48_10390; 2-oxoisovalerate dehydrogenase E1 component subunit beta: CYG48_10385.
Links 3-Methyl-1-hydroxybutyl-ThPP + Enzyme N6-(lipoyl)lysine and Thiamin diphosphate + [Dihydrolipoyllysine-residue (2-methylpropanoyl)transferase] S-(3-methylbutanoyl)dihydrolipoyllysine. 3-Methyl-1-hydroxybutyl-ThPP + Enzyme N6-(lipoyl)lysine <=> [Dihydrolipoyllysine-residue (2-methylpropanoyl)transferase] S-(3-methylbutanoyl)dihydrolipoyllysine + Thiamin diphosphate (R07602, EC 1.2.4.4). Catalysed by 2-oxoisovalerate dehydrogenase E1 component subunit alpha: CYG48_10390; 2-oxoisovalerate dehydrogenase E1 component subunit beta: CYG48_10385.
Links Thiamin diphosphate + (S)-3-Methyl-2-oxopentanoic acid and 2-Methyl-1-hydroxybutyl-ThPP. (S)-3-Methyl-2-oxopentanoic acid + Thiamin diphosphate <=> 2-Methyl-1-hydroxybutyl-ThPP + CO2 (R07603, EC 1.2.4.4). Catalysed by 2-oxoisovalerate dehydrogenase E1 component subunit alpha: CYG48_10390; 2-oxoisovalerate dehydrogenase E1 component subunit beta: CYG48_10385.
Links 2-Methyl-1-hydroxybutyl-ThPP + Enzyme N6-(lipoyl)lysine and Thiamin diphosphate + [Dihydrolipoyllysine-residue (2-methylpropanoyl)transferase] S-(2-methylbutanoyl)dihydrolipoyllysine. 2-Methyl-1-hydroxybutyl-ThPP + Enzyme N6-(lipoyl)lysine <=> [Dihydrolipoyllysine-residue (2-methylpropanoyl)transferase] S-(2-methylbutanoyl)dihydrolipoyllysine + Thiamin diphosphate (R07604, EC 1.2.4.4). Catalysed by 2-oxoisovalerate dehydrogenase E1 component subunit alpha: CYG48_10390; 2-oxoisovalerate dehydrogenase E1 component subunit beta: CYG48_10385.
[Dihydrolipoyllysine-residue succinyltransferase] S-glutaryldihydrolipoyllysine => Enzyme N6-(dihydrolipoyl)lysine + Glutaryl-CoA. Glutaryl-CoA + Enzyme N6-(dihydrolipoyl)lysine <=> CoA + [Dihydrolipoyllysine-residue succinyltransferase] S-glutaryldihydrolipoyllysine (R02571, EC 2.3.1.61). Catalysed by 2-oxoglutarate dehydrogenase E2 component (dihydrolipoamide succinyltransferase): CYG48_13610.
[Dihydrolipoyllysine-residue succinyltransferase] S-succinyldihydrolipoyllysine => Succinyl-CoA + Enzyme N6-(dihydrolipoyl)lysine. Succinyl-CoA + Enzyme N6-(dihydrolipoyl)lysine <=> CoA + [Dihydrolipoyllysine-residue succinyltransferase] S-succinyldihydrolipoyllysine (R02570, EC 2.3.1.61). Catalysed by 2-oxoglutarate dehydrogenase E2 component (dihydrolipoamide succinyltransferase): CYG48_13610.

[Modules complete in this genome]
Glycine cleavage system (M00621)
Pyruvate oxidation, pyruvate => acetyl-CoA (M00307)
Lipoic acid biosynthesis, plants and bacteria, octanoyl-ACP => dihydrolipoyl-E2/H (M00881)
